# Phenylalanine metabolism - Chitinophaga horti
KEGG pathway chor00360
Organism: Chitinophaga horti (Prokaryotes > Bacteria > Bacteroidota > Chitinophaga)
Projected from a reference pathway through KEGG orthologs, so not all of it need apply to this organism.
Only part of this genome's gene assignments is listed here.
Class: Metabolism > Amino acid metabolism

Phenylacetate degradation, phenylaxetate => acetyl-CoA/succinyl-CoA (module M00878, partly present):
1. Phenylacetic acid => Phenylacetyl-CoA. ATP + Phenylacetic acid + CoA <=> AMP + Diphosphate + Phenylacetyl-CoA (R02539, EC 6.2.1.30). Catalysed by phenylacetate-CoA ligase: MKQ68_02155.
2. Phenylacetyl-CoA => 2-(1,2-Epoxy-1,2-dihydrophenyl)acetyl-CoA. Phenylacetyl-CoA + Oxygen + NADPH + H+ <=> 2-(1,2-Epoxy-1,2-dihydrophenyl)acetyl-CoA + H2O + NADP+ (R09838, EC 1.14.13.149). Catalysed by ring-1,2-phenylacetyl-CoA epoxidase subunit PaaA: paaA (MKQ68_22275); ring-1,2-phenylacetyl-CoA epoxidase subunit PaaC: paaC (MKQ68_22265); ring-1,2-phenylacetyl-CoA epoxidase subunit PaaD: paaJ (MKQ68_22260).
3. 2-(1,2-Epoxy-1,2-dihydrophenyl)acetyl-CoA <=> 2-Oxepin-2(3H)-ylideneacetyl-CoA (R09837, EC 5.3.3.18). Catalysed by 2-(1,2-epoxy-1,2-dihydrophenyl)acetyl-CoA isomerase: MKQ68_21590.
4. 2-Oxepin-2(3H)-ylideneacetyl-CoA => 3-Oxo-5,6-dehydrosuberyl-CoA semialdehyde. Reaction R09836.
5. 3-Oxo-5,6-dehydrosuberyl-CoA semialdehyde => 3-Oxo-5,6-dehydrosuberyl-CoA. Reaction R09820.
6. 3-Oxo-5,6-dehydrosuberyl-CoA => 5-Carboxy-2-pentenoyl-CoA. 3-Oxo-5,6-dehydrosuberyl-CoA + CoA <=> 5-Carboxy-2-pentenoyl-CoA + Acetyl-CoA (R09839, EC 2.3.1.223). Catalysed by 2-(1,2-epoxy-1,2-dihydrophenyl)acetyl-CoA isomerase: MKQ68_21590.
7. 5-Carboxy-2-pentenoyl-CoA => (3S)-3-Hydroxyadipyl-CoA. 5-Carboxy-2-pentenoyl-CoA + H2O <=> (3S)-3-Hydroxyadipyl-CoA (R06942, EC 4.2.1.17). Catalysed by enoyl-CoA hydratase: MKQ68_03740.
8. (3S)-3-Hydroxyadipyl-CoA => 3-Oxoadipyl-CoA. (3S)-3-Hydroxyadipyl-CoA + NAD+ <=> 3-Oxoadipyl-CoA + NADH + H+ (R06941, EC 1.1.1.157). Catalysed by 3-hydroxybutyryl-CoA dehydrogenase: MKQ68_02680, MKQ68_21945, MKQ68_23345.
9. 3-Oxoadipyl-CoA => Succinyl-CoA. Reaction R00829.

Further reactions:
- Phenylpyruvate <=> L-Phenylalanine. L-Phenylalanine + 2-Oxoglutarate <=> Phenylpyruvate + L-Glutamate (R00694, EC 2.6.1.1, 2.6.1.9). Catalysed by aspartate aminotransferase: MKQ68_01175, MKQ68_03930, MKQ68_21985; histidinol-phosphate aminotransferase: hisC (MKQ68_01835), MKQ68_20170.
- D-Phenylalanine => Phenylpyruvate. D-Phenylalanine + H2O + Quinone <=> Phenylpyruvate + Ammonia + Hydroquinone (R01374, EC 1.4.5.1). Catalysed by D-amino-acid dehydrogenase: MKQ68_07030.
- Phenylpyruvate => 2-Hydroxyphenylacetate. Phenylpyruvate + Oxygen <=> 2-Hydroxyphenylacetate + CO2 (R01372, EC 1.13.11.27). Catalysed by 4-hydroxyphenylpyruvate dioxygenase: hppD (MKQ68_06485).
- L-Phenylalanine => 2-Phenylacetamide. L-Phenylalanine + Oxygen <=> 2-Phenylacetamide + CO2 (R00698, EC 1.11.1.21). Catalysed by catalase-peroxidase: katG (MKQ68_10965).
